Clusters of the STRING functional association network
Organism: Oryza nivara
Each line gives the genes, then the name.

A0A0E0FL43, A0A0E0FX31, A0A0E0FZD0, A0A0E0GBD6, A0A0E0H2G6 -> Rho GTPase-activating protein 1-5, and Tyrosine-protein kinase, active site
A0A0E0FJF4, A0A0E0FLP2, A0A0E0FU07, A0A0E0FV85, A0A0E0FY21, A0A0E0FYQ0, A0A0E0FYQ2, A0A0E0FZ06, A0A0E0FZ30, A0A0E0GAL3, A0A0E0GBR0, A0A0E0GES3, A0A0E0GFI0, A0A0E0GMV5, A0A0E0GND9, A0A0E0GNJ8, A0A0E0GPY5, A0A0E0GQ03, A0A0E0GR66, A0A0E0GSZ7, A0A0E0GWD3, A0A0E0GXE7, A0A0E0GYB6, A0A0E0H127, A0A0E0H141, A0A0E0H2L0, A0A0E0H3S4, A0A0E0HE48, A0A0E0HH71, A0A0E0HHR8, A0A0E0HKX1, A0A0E0HRX0, A0A0E0HTL0, A0A0E0HV34, A0A0E0HVX0, A0A0E0HWB3, A0A0E0HX31, A0A0E0HZ40, A0A0E0I468, A0A0E0I4G3, A0A0E0IAS1, A0A0E0IDV1, A0A0E0IGA4, A0A0E0IH58, A0A0E0IHZ5, A0A0E0II66, A0A0E0IIS8, A0A0E0IN07, A0A0E0ISD8, A0A0E0IVH3, A0A0E0IWI8, A0A0E0IWL1, A0A0E0IZ88, A0A0E0IZA3, A0A0E0J6Y9, A0A0E0J7H8, A0A0E0JBI4, A0A0E0JC85, A0A0E0JCD5 -> Mixed, incl. Amino acid/polyamine transporter I, and Nicotinate metabolism
A0A0E0FU07, A0A0E0FY21, A0A0E0FZ30, A0A0E0GAL3, A0A0E0GBR0, A0A0E0GFI0, A0A0E0GSZ7, A0A0E0GXE7, A0A0E0H2L0, A0A0E0H3S4, A0A0E0HE48, A0A0E0HKX1, A0A0E0HTL0, A0A0E0HV34, A0A0E0HWB3, A0A0E0HZ40, A0A0E0IAS1, A0A0E0IDV1, A0A0E0IGA4, A0A0E0IH58, A0A0E0II66, A0A0E0ISD8, A0A0E0IVH3, A0A0E0IWI8, A0A0E0J6Y9, A0A0E0JBI4, A0A0E0JC85, A0A0E0JCD5 -> Mixed, incl. Amino acid/polyamine transporter I, and Pirin
A0A0E0FU07, A0A0E0FY21, A0A0E0FZ30, A0A0E0GAL3, A0A0E0GBR0, A0A0E0GFI0, A0A0E0GSZ7, A0A0E0GXE7, A0A0E0H3S4, A0A0E0HE48, A0A0E0HKX1, A0A0E0HTL0, A0A0E0HZ40, A0A0E0IDV1, A0A0E0II66, A0A0E0ISD8, A0A0E0IVH3, A0A0E0J6Y9, A0A0E0JBI4, A0A0E0JC85, A0A0E0JCD5 -> Mixed, incl. Amino acid/polyamine transporter I, and Activating signal cointegrator 1-like
A0A0E0FU07, A0A0E0FY21, A0A0E0FZ30, A0A0E0GAL3, A0A0E0GBR0, A0A0E0GFI0, A0A0E0GSZ7, A0A0E0H3S4, A0A0E0HE48, A0A0E0HKX1, A0A0E0HTL0, A0A0E0IDV1, A0A0E0ISD8, A0A0E0J6Y9, A0A0E0JBI4, A0A0E0JC85 -> Mixed, incl. Amino acid/polyamine transporter I, and Activating signal cointegrator 1-like
A0A0E0FU07, A0A0E0FY21, A0A0E0FZ30, A0A0E0GAL3, A0A0E0GBR0, A0A0E0GFI0, A0A0E0GSZ7, A0A0E0H3S4, A0A0E0HE48, A0A0E0ISD8, A0A0E0JBI4 -> Mixed, incl. Amino acid/polyamine transporter I, and Activating signal cointegrator 1-like
A0A0E0FU07, A0A0E0FY21, A0A0E0FZ30, A0A0E0GSZ7, A0A0E0H3S4, A0A0E0JBI4 -> Mixed, incl. Activating signal cointegrator 1-like, and Glyoxal oxidase N-terminus
A0A0E0G869, A0A0E0GAW3, A0A0E0GBL1, A0A0E0H480, A0A0E0HKD0 -> Regulation of stomatal complex development, and MAP kinase kinase kinase activity
A0A0E0FLP2, A0A0E0FV85, A0A0E0FYQ0, A0A0E0FYQ2, A0A0E0FZ06, A0A0E0GES3, A0A0E0GMV5, A0A0E0GND9, A0A0E0GNJ8, A0A0E0GPY5, A0A0E0GR66, A0A0E0GYB6, A0A0E0H127, A0A0E0H141, A0A0E0HH71, A0A0E0HVX0, A0A0E0HX31, A0A0E0I468, A0A0E0I4G3, A0A0E0IHZ5, A0A0E0IIS8, A0A0E0IN07, A0A0E0IWL1, A0A0E0IZA3, A0A0E0J7H8 -> Mixed, incl. Amino acid/polyamine transporter I, and Chorismate biosynthetic process
A0A0E0FV85, A0A0E0FYQ0, A0A0E0FYQ2, A0A0E0FZ06, A0A0E0GES3, A0A0E0GPY5, A0A0E0GYB6, A0A0E0H127, A0A0E0H141, A0A0E0HVX0, A0A0E0HX31, A0A0E0IHZ5, A0A0E0IIS8, A0A0E0IZA3, A0A0E0J7H8 -> Nicotinamide nucleotide biosynthetic process, and Alanine transport
A0A0E0FYQ0, A0A0E0FYQ2, A0A0E0FZ06, A0A0E0GES3, A0A0E0GYB6, A0A0E0H141, A0A0E0HX31, A0A0E0IHZ5, A0A0E0IZA3, A0A0E0J7H8 -> Mixed, incl. NAD kinase, and Sirtuin family
A0A0E0GES3, A0A0E0GYB6, A0A0E0HX31, A0A0E0IZA3, A0A0E0J7H8 -> Sirtuin family, and NAD/GMP synthase
A0A0E0FLP2, A0A0E0GMV5, A0A0E0GND9, A0A0E0GNJ8, A0A0E0GR66, A0A0E0HH71, A0A0E0I468, A0A0E0I4G3, A0A0E0IN07, A0A0E0IWL1 -> DAHP synthetase, class II, and Cationic amino acid transporter, C-terminal
A0A0E0GND9, A0A0E0GNJ8, A0A0E0I468, A0A0E0IN07, A0A0E0IWL1 -> DAHP synthetase, class II
A0A0E0FUM4, A0A0E0FXM3, A0A0E0G6E0, A0A0E0GG14, A0A0E0GWS1, A0A0E0HGM9, A0A0E0HGN3, A0A0E0HGN4, A0A0E0HGN6, A0A0E0HGP7, A0A0E0HPR8, A0A0E0I706, A0A0E0IAC6, A0A0E0IUH4, A0A0E0IYT2, A0A0E0IYT3, A0A0E0IYT4, A0A0E0IYT6, A0A0E0JA81 -> Mixed, incl. Caveola, and Leucine rich repeat 4
A0A0E0FXM3, A0A0E0GG14, A0A0E0GWS1, A0A0E0HGM9, A0A0E0HGN4, A0A0E0HGN6, A0A0E0HGP7, A0A0E0I706, A0A0E0IUH4, A0A0E0IYT2, A0A0E0IYT4, A0A0E0JA81 -> Mixed, incl. Caveola, and Leucine rich repeat 4
A0A0E0FXM3, A0A0E0GG14, A0A0E0GWS1, A0A0E0HGN4, A0A0E0HGN6, A0A0E0IUH4, A0A0E0IYT4 -> Mixed, incl. Caveola, and Leucine rich repeat 4
A0A0E0FZG2, A0A0E0HTZ3, A0A0E0I549, A0A0E0INJ3, A0A0E0IQT2 -> Mixed, incl. Regulation of protein targeting, and Trihelix transcription factor ASIL1/2-like
A0A0E0FGN5, A0A0E0GE13, A0A0E0GJ94, A0A0E0GSY6, A0A0E0HLU5, A0A0E0IVI2, A0A0E0J3A3 -> Root hair cell development, and Expansin
A0A0E0FV52, A0A0E0FV59, A0A0E0G048, A0A0E0I7H2, A0A0E0IQ47 -> Mixed, incl. Transcription factor ILR3-like, and U-box domain
A0A0E0FQ33, A0A0E0GUP3, A0A0E0GVI7, A0A0E0IKI5, A0A0E0IPF9 -> VWA / Hh  protein intein-like, and STAR protein, homodimerisation region
A0A0E0FGB9, A0A0E0FH53, A0A0E0FJ65, A0A0E0FK82, A0A0E0FLV3, A0A0E0FW69, A0A0E0FWY4, A0A0E0FXL9, A0A0E0FYT4, A0A0E0G083, A0A0E0G218, A0A0E0G409, A0A0E0G445, A0A0E0G4F3, A0A0E0G6V1, A0A0E0GBA2, A0A0E0GCX4, A0A0E0GEF9, A0A0E0GG64, A0A0E0GJ92, A0A0E0GJC0, A0A0E0GSW8, A0A0E0GZP9, A0A0E0H062, A0A0E0H8Q6, A0A0E0H8Q9, A0A0E0H8R0, A0A0E0HAG6, A0A0E0HBP8, A0A0E0HBQ2, A0A0E0HC08, A0A0E0HDR4, A0A0E0HDS0, A0A0E0HDS3, A0A0E0HGY9, A0A0E0HLF1, A0A0E0HMU4, A0A0E0HYF7, A0A0E0HZ58, A0A0E0I044, A0A0E0I573, A0A0E0I7F0, A0A0E0IAL1, A0A0E0IB19, A0A0E0IC24, A0A0E0IE62, A0A0E0IHJ0, A0A0E0II63, A0A0E0IIH4, A0A0E0IIY4, A0A0E0ILX5, A0A0E0IWD9, A0A0E0IWU4, A0A0E0IX22, A0A0E0IYS4, A0A0E0IZZ7, A0A0E0J0X5, A0A0E0J2T5, A0A0E0JA78 -> Mixed, incl. Calcium-dependent phospholipid binding, and Globin
A0A0E0FGB9, A0A0E0FH53, A0A0E0FJ65, A0A0E0FK82, A0A0E0FLV3, A0A0E0FW69, A0A0E0FWY4, A0A0E0FXL9, A0A0E0FYT4, A0A0E0G083, A0A0E0G218, A0A0E0G409, A0A0E0G445, A0A0E0GBA2, A0A0E0GCX4, A0A0E0GEF9, A0A0E0GJ92, A0A0E0GJC0, A0A0E0GSW8, A0A0E0GZP9, A0A0E0H062, A0A0E0H8Q6, A0A0E0H8Q9, A0A0E0H8R0, A0A0E0HBP8, A0A0E0HBQ2, A0A0E0HC08, A0A0E0HDR4, A0A0E0HDS0, A0A0E0HDS3, A0A0E0HGY9, A0A0E0HLF1, A0A0E0HMU4, A0A0E0HYF7, A0A0E0HZ58, A0A0E0I044, A0A0E0I573, A0A0E0I7F0, A0A0E0IAL1, A0A0E0IB19, A0A0E0IC24, A0A0E0IHJ0, A0A0E0II63, A0A0E0IIH4, A0A0E0IIY4, A0A0E0ILX5, A0A0E0IWD9, A0A0E0IWU4, A0A0E0IX22, A0A0E0IYS4, A0A0E0IZZ7, A0A0E0J0X5, A0A0E0J2T5, A0A0E0JA78 -> Mixed, incl. Calcium-dependent phospholipid binding, and Globin
A0A0E0FH53, A0A0E0FJ65, A0A0E0FK82, A0A0E0FLV3, A0A0E0FW69, A0A0E0FWY4, A0A0E0G445, A0A0E0GCX4, A0A0E0GEF9, A0A0E0GSW8, A0A0E0GZP9, A0A0E0H062, A0A0E0H8Q6, A0A0E0H8R0, A0A0E0HC08, A0A0E0HDS0, A0A0E0HDS3, A0A0E0HMU4, A0A0E0HZ58, A0A0E0I044, A0A0E0I573, A0A0E0IAL1, A0A0E0IB19, A0A0E0IC24, A0A0E0IIH4, A0A0E0IIY4, A0A0E0ILX5, A0A0E0IYS4, A0A0E0J2T5 -> Mixed, incl. Calcium-dependent phospholipid binding, and EXPERA domain
A0A0E0FK82, A0A0E0FLV3, A0A0E0FWY4, A0A0E0GCX4, A0A0E0GEF9, A0A0E0GSW8, A0A0E0H8Q6, A0A0E0H8R0, A0A0E0HC08, A0A0E0I044, A0A0E0IAL1, A0A0E0IB19, A0A0E0IC24, A0A0E0IIY4, A0A0E0ILX5, A0A0E0IYS4, A0A0E0J2T5 -> Mixed, incl. Calcium-dependent phospholipid binding, and Arginine and glutamate-rich 1
A0A0E0FK82, A0A0E0GCX4, A0A0E0GEF9, A0A0E0GSW8, A0A0E0H8Q6, A0A0E0H8R0, A0A0E0IAL1, A0A0E0IC24, A0A0E0ILX5, A0A0E0J2T5 -> Mixed, incl. Calcium-dependent phospholipid binding, and Arginine and glutamate-rich 1
A0A0E0GEF9, A0A0E0GSW8, A0A0E0H8Q6, A0A0E0H8R0, A0A0E0IAL1 -> Calcium-dependent phospholipid binding, and Nucleotide-diphospho-sugar transferases
A0A0E0FK82, A0A0E0GCX4, A0A0E0IC24, A0A0E0ILX5, A0A0E0J2T5 -> Calcium/phospholipid-binding, and Arginine and glutamate-rich 1
A0A0E0FH53, A0A0E0FJ65, A0A0E0GZP9, A0A0E0HDS0, A0A0E0HDS3, A0A0E0I573 -> Annexin repeats, and UHRF1/2-like
A0A0E0FGB9, A0A0E0FXL9, A0A0E0FYT4, A0A0E0G083, A0A0E0G218, A0A0E0G409, A0A0E0GBA2, A0A0E0GJ92, A0A0E0GJC0, A0A0E0HBP8, A0A0E0HBQ2, A0A0E0HDR4, A0A0E0HGY9, A0A0E0HLF1, A0A0E0HYF7, A0A0E0I7F0, A0A0E0IHJ0, A0A0E0II63, A0A0E0IWD9, A0A0E0IWU4, A0A0E0IX22, A0A0E0IZZ7, A0A0E0J0X5, A0A0E0JA78 -> Mixed, incl. Globin, and Degradation of the extracellular matrix
A0A0E0FGB9, A0A0E0FXL9, A0A0E0FYT4, A0A0E0G218, A0A0E0G409, A0A0E0GJ92, A0A0E0GJC0, A0A0E0HBP8, A0A0E0HBQ2, A0A0E0HDR4, A0A0E0HGY9, A0A0E0HLF1, A0A0E0II63, A0A0E0IWD9, A0A0E0IWU4, A0A0E0IX22, A0A0E0IZZ7, A0A0E0J0X5, A0A0E0JA78 -> Mixed, incl. Globin, and Degradation of the extracellular matrix
A0A0E0G218, A0A0E0HBP8, A0A0E0HBQ2, A0A0E0HLF1, A0A0E0IWD9, A0A0E0IX22, A0A0E0JA78 -> Mixed, incl. Focal adhesion, and Peptidase M10A
A0A0E0FGB9, A0A0E0FYT4, A0A0E0II63, A0A0E0IWU4, A0A0E0IZZ7, A0A0E0J0X5 -> Calmodulin binding protein PICBP-like, and Negative regulation of peptidase activity
A0A0E0FGX4, A0A0E0FJI8, A0A0E0FKW9, A0A0E0FKX1, A0A0E0FM95, A0A0E0FMX1, A0A0E0FPN9, A0A0E0FPW9, A0A0E0FSZ7, A0A0E0FUA4, A0A0E0FVH0, A0A0E0FWU4, A0A0E0G3L3, A0A0E0GEC6, A0A0E0GG05, A0A0E0GJ19, A0A0E0GMN9, A0A0E0GVD0, A0A0E0GXE2, A0A0E0GYL7, A0A0E0H1N5, A0A0E0H6E2, A0A0E0HC23, A0A0E0HDD0, A0A0E0HGP9, A0A0E0HKR3, A0A0E0HKZ7, A0A0E0HL06, A0A0E0HLW4, A0A0E0HLW8, A0A0E0HM25, A0A0E0HR09, A0A0E0HRI4, A0A0E0HSX4, A0A0E0HTE8, A0A0E0I3I5, A0A0E0I5L8, A0A0E0I609, A0A0E0I8H6, A0A0E0I9R0, A0A0E0ICG9, A0A0E0IRX4, A0A0E0ISW9, A0A0E0IZA6, A0A0E0J0A6, A0A0E0J0A7, A0A0E0J562 -> Pectin lyase fold
A0A0E0FGX4, A0A0E0FJI8, A0A0E0FKW9, A0A0E0FKX1, A0A0E0FM95, A0A0E0FMX1, A0A0E0FPN9, A0A0E0FPW9, A0A0E0FSZ7, A0A0E0FUA4, A0A0E0FVH0, A0A0E0FWU4, A0A0E0G3L3, A0A0E0GEC6, A0A0E0GJ19, A0A0E0GMN9, A0A0E0GVD0, A0A0E0GXE2, A0A0E0GYL7, A0A0E0H1N5, A0A0E0H6E2, A0A0E0HC23, A0A0E0HDD0, A0A0E0HGP9, A0A0E0HKR3, A0A0E0HKZ7, A0A0E0HL06, A0A0E0HLW4, A0A0E0HLW8, A0A0E0HR09, A0A0E0HSX4, A0A0E0I3I5, A0A0E0I5L8, A0A0E0I609, A0A0E0I8H6, A0A0E0I9R0, A0A0E0IRX4, A0A0E0ISW9, A0A0E0IZA6, A0A0E0J0A6, A0A0E0J0A7, A0A0E0J562 -> Pectin lyase fold
A0A0E0FGX4, A0A0E0FJI8, A0A0E0FKW9, A0A0E0FKX1, A0A0E0FMX1, A0A0E0FPN9, A0A0E0FPW9, A0A0E0FUA4, A0A0E0FVH0, A0A0E0FWU4, A0A0E0G3L3, A0A0E0GEC6, A0A0E0GJ19, A0A0E0GMN9, A0A0E0GVD0, A0A0E0GXE2, A0A0E0GYL7, A0A0E0H1N5, A0A0E0HC23, A0A0E0HDD0, A0A0E0HGP9, A0A0E0HKR3, A0A0E0HKZ7, A0A0E0HL06, A0A0E0HLW4, A0A0E0HLW8, A0A0E0HSX4, A0A0E0I3I5, A0A0E0I5L8, A0A0E0I609, A0A0E0I8H6, A0A0E0I9R0, A0A0E0IRX4, A0A0E0ISW9, A0A0E0IZA6, A0A0E0J0A6, A0A0E0J0A7 -> Pectin lyase fold
A0A0E0FGX4, A0A0E0FJI8, A0A0E0FKW9, A0A0E0FKX1, A0A0E0FMX1, A0A0E0FPN9, A0A0E0FPW9, A0A0E0FUA4, A0A0E0FVH0, A0A0E0FWU4, A0A0E0GEC6, A0A0E0GJ19, A0A0E0GVD0, A0A0E0GXE2, A0A0E0GYL7, A0A0E0H1N5, A0A0E0HC23, A0A0E0HDD0, A0A0E0HKR3, A0A0E0HKZ7, A0A0E0HL06, A0A0E0HLW4, A0A0E0HLW8, A0A0E0HSX4, A0A0E0I3I5, A0A0E0I609, A0A0E0I9R0, A0A0E0IRX4, A0A0E0ISW9, A0A0E0IZA6, A0A0E0J0A6, A0A0E0J0A7 -> Pectin lyase fold
A0A0E0FGX4, A0A0E0FJI8, A0A0E0FKX1, A0A0E0FMX1, A0A0E0FPN9, A0A0E0FPW9, A0A0E0FUA4, A0A0E0FVH0, A0A0E0FWU4, A0A0E0GEC6, A0A0E0GJ19, A0A0E0GVD0, A0A0E0GXE2, A0A0E0H1N5, A0A0E0HC23, A0A0E0HDD0, A0A0E0HKR3, A0A0E0HL06, A0A0E0HLW4, A0A0E0HLW8, A0A0E0I3I5, A0A0E0I9R0, A0A0E0IRX4, A0A0E0ISW9, A0A0E0IZA6, A0A0E0J0A6, A0A0E0J0A7 -> Pectin lyase fold
A0A0E0FGX4, A0A0E0FJI8, A0A0E0FKX1, A0A0E0FMX1, A0A0E0FPN9, A0A0E0FPW9, A0A0E0FUA4, A0A0E0FVH0, A0A0E0FWU4, A0A0E0GJ19, A0A0E0GXE2, A0A0E0HDD0, A0A0E0HKR3, A0A0E0HLW4, A0A0E0HLW8, A0A0E0I3I5, A0A0E0I9R0, A0A0E0ISW9, A0A0E0IZA6, A0A0E0J0A6, A0A0E0J0A7 -> Pectin lyase fold
A0A0E0FGX4, A0A0E0FJI8, A0A0E0FPN9, A0A0E0FPW9, A0A0E0FUA4, A0A0E0FWU4, A0A0E0GXE2, A0A0E0HLW4, A0A0E0I3I5, A0A0E0I9R0, A0A0E0ISW9, A0A0E0J0A6, A0A0E0J0A7 -> Parallel beta-helix repeats, and Amb_all
